# Coenzyme metabolism > prenylquinone biosynthesis > solanesyl diphosphate synthase activities > trans-long-chain prenyl diphosphate synthase (PPPS)

Organism: Brassica rapa
Source: MapMan bin assignment (PLAZA 5.0)

Genes assigned to this bin (2):
- BraA03t11176Z
- BraA05t20048Z

Identifier: 7.8.2.2
Parent bin: Coenzyme metabolism > prenylquinone biosynthesis > solanesyl diphosphate synthase activities
